One subsystem of Gut microbiome atlas model msp_0269, a genome-scale metabolic model of unclassified Clostridiales 5 (metagenomic species pangenome msp_0269): 40 reactions.
The model file names no subsystems; reactions are grouped by the subsystem or pathway that their identifiers have in BiGG, VMH, KEGG or MetaCyc, so a group may be only a fragment of its pathway.

- 2 5-Aminolevulinate → 2 H2O + H+ + Porphobilinogen in the cytosol. 5-Aminolevulinate hydro-lyase(adding 5-aminolevulinate and (EC 4.2.1.24), no gene assigned.
- H2O + 4 Porphobilinogen → 4 NH3 + Hydroxymethylbilane in the cytosol. Porphobilinogen ammonia-lyase (polymerizing) (EC 2.5.1.61, 4.3.1.8), no gene assigned.
- Hydroxymethylbilane ⇌ H2O + UroporphyrinogenIII in the cytosol. Hydroxymethylbilane hydro-lyase(cyclizing) (EC 4.2.1.75), no gene assigned.
- 4 H+ + UroporphyrinogenIII ⇌ 4 CO2 + CoproporphyrinogenIII in the cytosol. Uroporphyrinogen-III carboxy-lyase (EC 4.1.1.37), no gene assigned.
- 2 S-Adenosyl-L-methionine + CoproporphyrinogenIII ⇌ 2 CO2 + 2 L-Methionine + ProtoporphyrinogenIX + 2 5'-Deoxyadenosine in the cytosol. coproporphyrinogen-III:S-adenosyl-L-methionine (EC 1.3.99.22), no gene assigned.
- Protoporphyrin + Fe2+ → Heme + 2 H+ in the cytosol. Protoporphyrin ferro-lyase (EC 4.99.1.1), no gene assigned.
- 5-Aminolevulinate ⇌ L-Glutamate1-semialdehyde in the cytosol. (S)-4-Amino-5-oxopentanoate 4,5-aminomutase (EC 5.4.3.8), no gene assigned.
- NADPH + H+ + L-Glutamyl-tRNA-Glu ⇌ NADP + L-Glutamate1-semialdehyde + tRNA-Glu in the cytosol. L-glutamate-semialdehyde: NADP+ (EC 1.2.1.70), no gene assigned.
- ATP + L-Glutamate + H+ + tRNA-Glu → PPi + AMP + L-Glutamyl-tRNA-Glu in the cytosol. L-Glutamate:tRNA(Glu) ligase (AMP-forming) (EC 6.1.1.17, 6.1.1.24), no gene assigned.
- Nicotinate ribonucleotide + Dimethylbenzimidazole ⇌ H+ + Niacin + alpha-Ribazole 5'-phosphate in the cytosol. Nicotinate-nucleotide:dimethylbenzimidazole (EC 2.4.2.21), no gene assigned.
- H2O + alpha-Ribazole 5'-phosphate → Phosphate + H+ + alpha-Ribazole in the cytosol. alpha-ribazole 5-phosphate phosphatase (EC 3.1.3.73), no gene assigned.
- alpha-Ribazole + Adenosylcobinamide-GDP ⇌ GMP + Calomide in the cytosol. Adenosylcobalamin 5'-phosphate synthase (EC 2.7.8.26), no gene assigned.
- ATP + Cbl ⇌ Calomide + Triphosphate in the cytosol. cob(I)alamin adenosyltransferase (EC 2.5.1.17), no gene assigned.
- Triphosphate + Adenosyl cobyrinate diamide → ATP + Cob(I)yrinate diamide in the cytosol. ATP:cob(I)yrinic acid-a,c-diamide Cobeta-adenosyltransferase (EC 2.5.1.17), no gene assigned.
- Triphosphate + Adenosyl cobinamide → ATP + Cobinamide in the cytosol. ATP:cobinamide Cobeta-adenosyltransferase (EC 2.5.1.17), no gene assigned.
- 4 H+ + UroporphyrinogenI ⇌ 4 CO2 + CoproporphyrinogenI in the cytosol. Uroporphyrinogen I carboxy-lyase (EC 4.1.1.37), no gene assigned.
- NADP + Precorrin 6B ⇌ NADPH + H+ + Precorrin 6A in the cytosol. precorrin-6Y:NADP+ oxidoreductase (EC 1.3.1.54), no gene assigned.
- 4 H2O + 4 ATP + 4 L-Glutamine + Adenosyl cobyrinate diamide ⇌ 4 ADP + 4 Phosphate + 4 L-Glutamate + 4 H+ + Adenosylcobyric acid in the cytosol. adenosylcobyric acid synthase (glutamine-hydrolysing) (EC 6.3.5.10), no gene assigned.
- 2 H2O + 2 ATP + 2 L-Glutamine + Hydrogenobyrinate ⇌ 2 ADP + 2 Phosphate + 2 L-Glutamate + 2 H+ + Hydrogenobyrinate diamide in the cytosol. rxn06887 (EC 6.3.5.9), no gene assigned.
- 2 H2O + 2 ATP + 2 L-Glutamine + Cobyrinate ⇌ 2 ADP + 2 Phosphate + 2 L-Glutamate + 2 H+ + Cob(II)yrinate diamide in the cytosol. rxn06979 (EC 6.3.1.-), no gene assigned.
- H2O + ATP + Co2+ + Hydrogenobyrinate diamide ⇌ ADP + Phosphate + 2 H+ + Cob(II)yrinate diamide in the cytosol. cobaltochelatase (EC 6.6.1.2), no gene assigned.
- ATP + (R)-1-Aminopropan-2-yl phosphate + Adenosylcobyric acid ⇌ ADP + Phosphate + 2 H+ + Adenosyl cobinamide phosphate in the cytosol. adenosylcobyric acid:(R)-1-aminopropan-2-yl phosphate ligase (EC 6.3.1.10), no gene assigned.
- ADP + H+ + Adenosyl cobinamide phosphate → ATP + Adenosyl cobinamide in the cytosol. Adenosyl cobinamide kinase (EC 2.7.1.156), no gene assigned.
- ADP + Phosphate + H+ + Adenosyl cobinamide → ATP + 1-Aminopropan-2-ol + Adenosylcobyric acid in the cytosol. adenosylcobyric acid:(R)-1-aminopropan-2-ol ligase (ADP-forming) (EC 6.3.1.10), no gene assigned.
- GTP + H+ + Adenosyl cobinamide phosphate ⇌ PPi + Adenosylcobinamide-GDP in the cytosol. Adenosyl cobinamide phosphate guanyltransferase (EC 2.7.7.62), no gene assigned.
- GDP + H+ + Adenosyl cobinamide phosphate → GTP + Adenosyl cobinamide in the cytosol. rxn04413 (EC 2.7.1.156), no gene assigned.
- Cobalt-precorrin 2 → 2 H+ + Co2+ + Sirohydrochlorin in the cytosol. sirohydrochlorin cobalt-lyase (EC 4.99.1.3), no gene assigned.
- NADPH + H+ + Cobalt-precorrin 6 ⇌ NADP + Cobalt-precorrin 6B in the cytosol. precorrin-6A reductase (EC 1.3.1.54), no gene assigned.
- Cobalt-precorrin 8 ⇌ Cobyrinate in the cytosol. precorrin-8X methylmutase (EC 5.4.1.2), no gene assigned.
- H+ + L-Threonine phosphate → CO2 + (R)-1-Aminopropan-2-yl phosphate in the cytosol. L-threonine-O-3-phosphate carboxy-lyase (EC 4.1.1.81), no gene assigned.
- S-Adenosyl-L-methionine + H+ + Precorrin 2 ⇌ S-Adenosyl-homocysteine + Precorrin 3A in the cytosol. S-Adenosyl-L-methionine:precorrin-4 C20-methyltransferase (EC 2.1.1.130), no gene assigned.
- 2 S-Adenosyl-L-methionine + Precorrin 6B ⇌ CO2 + 2 S-Adenosyl-homocysteine + 2 H+ + Precorrin 8 in the cytosol. S-Adenosyl-L-methionine:1-precorrin-6Y C5,15-methyltransferase (EC 2.1.1.132), no gene assigned.
- S-Adenosyl-L-methionine + Precorrin 3B ⇌ S-Adenosyl-homocysteine + 2 H+ + Precorrin 4 in the cytosol. S-Adenosyl-L-methionine:precorrin-3B C17-methyltransferase (EC 2.1.1.131), no gene assigned.
- S-Adenosyl-L-methionine + Precorrin 4 ⇌ S-Adenosyl-homocysteine + H+ + Precorrin 5 in the cytosol. S-adenosyl-L-methionine:precorrin-4 C11 methyltransferase (EC 2.1.1.133), no gene assigned.
- S-Adenosyl-L-methionine + Cobalt-precorrin 3 ⇌ S-Adenosyl-homocysteine + H+ + Cobalt-precorrin 4 in the cytosol. precorrin-3B C17-methyltransferase (EC 2.1.1.131), no gene assigned.
- S-Adenosyl-L-methionine + Cobalt-precorrin 4 ⇌ S-Adenosyl-homocysteine + Cobalt-precorrin 5 in the cytosol. cobalt-precorrin-4 methyltransferase (EC 2.1.1.133), no gene assigned.
- S-Adenosyl-homocysteine + H+ + Cobalt-precorrin 6 → S-Adenosyl-L-methionine + Cobalt-precorrin 5B in the cytosol. rxn07587 (EC 2.1.1.195), no gene assigned.
- S-Adenosyl-L-methionine + Cobalt-precorrin 2 ⇌ S-Adenosyl-homocysteine + Cobalt-factor III in the cytosol. S-adenosyl-L-methionine:cobalt-factor-II C20-methyltransferase (EC 2.1.1.151), no gene assigned.
- H+ + Acetaldehyde + Cobalt-precorrin 5B → H2O + Cobalt-precorrin 5 in the cytosol. rxn07586 (EC 3.7.1.12), no gene assigned.
- H+ + Precorrin 8 ⇌ Hydrogenobyrinate in the cytosol. Precorrin 8X 11,12-methylmutase (EC 5.4.1.2), no gene assigned.

Subsystem: Porphyrin and chlorophyll metabolism